D-alanine biosynthesis in Jannaschia rubra

Class: Amino-acid biosynthesis. Proteins placed by automatic annotation (unreviewed entries).

Sub-pathway: D-alanine from L-alanine
Step 1 of 1: alanine racemase (EC 5.1.1.1). Genes: alr (JAN5088_03000, A0A0M6XUB8)
  L-alanine = D-alanine [RHEA:20249]
